Cell wall organisation > cutin and suberin > biosynthesis regulation > regulatory protein (CFL)
Utricularia gibba, MapMan bin assignment (PLAZA 5.0)

Identifier: 21.9.3.2
Parent bin: Cell wall organisation > cutin and suberin > biosynthesis regulation

Genes assigned to this bin (3):
- unitig_26.g10423
- unitig_747.g21116
- unitig_749.g13321
